Glycogen metabolism in Marinomonas piezotolerans

Class: Glycan biosynthesis. Proteins placed by automatic annotation (unreviewed entries).

Other members. Genes: DN730_12350 (A0A370U888)
